Pathway: Lysine degradation - Lycium barbarum (goji berry)
KEGG pathway lbb00310
Organism: Lycium barbarum (goji berry) (Eukaryotes > Plants > Eudicots > Nightshade family)
The steps and any description are KEGG's general ones. This genome's genes are matched to them by orthology.
Class: Metabolism > Amino acid metabolism

Reactions
  Crotonoyl-CoA => (S)-3-Hydroxybutanoyl-CoA. (S)-3-Hydroxybutanoyl-CoA <=> Crotonoyl-CoA + H2O (R03026, EC 4.2.1.17). Catalysed by enoyl-CoA hydratase: 132626722.
  Acetoacetyl-CoA => Acetyl-CoA. 2 Acetyl-CoA <=> CoA + Acetoacetyl-CoA (R00238, EC 2.3.1.9). Catalysed by acetyl-CoA C-acetyltransferase: 132615855, 132616468, 132641008.
  L-Lysine => N6-(L-1,3-Dicarboxypropyl)-L-lysine. N6-(L-1,3-Dicarboxypropyl)-L-lysine + NADP+ + H2O <=> L-Lysine + 2-Oxoglutarate + NADPH + H+ (R00716, EC 1.5.1.8). Catalysed by alpha-aminoadipic semialdehyde synthase: 132603356.
  N6-(L-1,3-Dicarboxypropyl)-L-lysine <=> L-2-Aminoadipate 6-semialdehyde. N6-(L-1,3-Dicarboxypropyl)-L-lysine + NAD+ + H2O <=> L-Glutamate + L-2-Aminoadipate 6-semialdehyde + NADH + H+ (R02313, EC 1.5.1.9). Catalysed by alpha-aminoadipic semialdehyde synthase: 132603356.
  L-2-Aminoadipate 6-semialdehyde => L-2-Aminoadipate. L-2-Aminoadipate 6-semialdehyde + NAD+ + H2O <=> L-2-Aminoadipate + NADH + H+ (R03102, EC 1.2.1.31). Catalysed by aldehyde dehydrogenase family 7 member A1: 132610006, 132633524.
  L-2-Aminoadipate 6-semialdehyde => L-2-Aminoadipate. L-2-Aminoadipate 6-semialdehyde + NADP+ + H2O <=> L-2-Aminoadipate + NADPH + H+ (R03103, EC 1.2.1.31). Catalysed by aldehyde dehydrogenase family 7 member A1: 132610006, 132633524.
  [Dihydrolipoyllysine-residue succinyltransferase] S-glutaryldihydrolipoyllysine => Glutaryl-CoA. Glutaryl-CoA + Enzyme N6-(dihydrolipoyl)lysine <=> CoA + [Dihydrolipoyllysine-residue succinyltransferase] S-glutaryldihydrolipoyllysine (R02571, EC 2.3.1.61). Catalysed by 2-oxoglutarate dehydrogenase E2 component (dihydrolipoamide succinyltransferase): 132616629, 132636335.
  Enzyme N6-(dihydrolipoyl)lysine => Enzyme N6-(lipoyl)lysine. Enzyme N6-(dihydrolipoyl)lysine + NAD+ <=> Enzyme N6-(lipoyl)lysine + NADH + H+ (R07618, EC 1.8.1.4). Catalysed by dihydrolipoyl dehydrogenase: 132598429, 132604479, 132640319, 132640331.
  L-Pipecolate => (S)-2,3,4,5-Tetrahydropyridine-2-carboxylate. L-Pipecolate + Oxygen <=> (S)-2,3,4,5-Tetrahydropyridine-2-carboxylate + Hydrogen peroxide (R02204, EC 1.5.3.7). Catalysed by sarcosine oxidase / L-pipecolate oxidase: 132609499.
  Protein lysine => Protein N6-methyl-L-lysine. Protein lysine + S-Adenosyl-L-methionine <=> Protein N6-methyl-L-lysine + S-Adenosyl-L-homocysteine (R03875, EC 2.1.1.354, 2.1.1.355, 2.1.1.356, 2.1.1.357, 2.1.1.368, 2.1.1.369, 2.1.1.60). Catalysed by [histone H3]-lysine9 N-trimethyltransferase EHMT: 132604338, 132640842, 132625061; [histone H3]-lysine4/36 N-trimethyltransferase SMYD: 132641288; [histone H3]-lysine27 N-trimethyltransferase EZH2: 132644930; [histone H3]-lysine36 N-dimethyltransferase SETMAR: 132626579; calmodulin-lysine N-methyltransferase: 132618362; [histone H3]-lysine4 N-trimethyltransferase ATXR3: 132616536; [histone H3]-lysine9 N-dimethyltransferase: 132636328, 132607600; [histone H3]-lysine27 N-methyltransferase: 132614972, 132632114.
  Protein N6-methyl-L-lysine => Protein N6,N6-dimethyl-L-lysine. S-Adenosyl-L-methionine + Protein N6-methyl-L-lysine <=> S-Adenosyl-L-homocysteine + Protein N6,N6-dimethyl-L-lysine (R04866, EC 2.1.1.354, 2.1.1.355, 2.1.1.356, 2.1.1.357, 2.1.1.368, 2.1.1.60). Catalysed by [histone H3]-lysine9 N-trimethyltransferase EHMT: 132604338, 132640842, 132625061; [histone H3]-lysine4/36 N-trimethyltransferase SMYD: 132641288; [histone H3]-lysine27 N-trimethyltransferase EZH2: 132644930; [histone H3]-lysine36 N-dimethyltransferase SETMAR: 132626579; calmodulin-lysine N-methyltransferase: 132618362; [histone H3]-lysine4 N-trimethyltransferase ATXR3: 132616536; [histone H3]-lysine9 N-dimethyltransferase: 132636328, 132607600.
  Protein N6,N6-dimethyl-L-lysine => Protein N6,N6,N6-trimethyl-L-lysine. S-Adenosyl-L-methionine + Protein N6,N6-dimethyl-L-lysine <=> S-Adenosyl-L-homocysteine + Protein N6,N6,N6-trimethyl-L-lysine (R04867, EC 2.1.1.354, 2.1.1.355, 2.1.1.356, 2.1.1.60). Catalysed by [histone H3]-lysine9 N-trimethyltransferase EHMT: 132604338, 132640842, 132625061; [histone H3]-lysine4/36 N-trimethyltransferase SMYD: 132641288; [histone H3]-lysine27 N-trimethyltransferase EZH2: 132644930; calmodulin-lysine N-methyltransferase: 132618362; [histone H3]-lysine4 N-trimethyltransferase ATXR3: 132616536.
  4-Trimethylammoniobutanal => 4-Trimethylammoniobutanoate. 4-Trimethylammoniobutanal + NAD+ + H2O <=> 4-Trimethylammoniobutanoate + NADH + H+ (R03283, EC 1.2.1.3). Catalysed by aldehyde dehydrogenase (NAD+): 132632772, 132624156, 132624824, 132624825, 132641369, 132641449, 132626528; aldehyde dehydrogenase family 7 member A1: 132610006, 132633524.
